Glycogen biosynthesis in Pandoraea faecigallinarum

Class: Glycan biosynthesis. Proteins placed by automatic annotation (unreviewed entries).

Other members. Genes: glgB (AB870_22570, A0A0H3WVQ8)
